AGORA2 Eisenbergiella tayi NML110678: Pyrimidine catabolism
Organism: Eisenbergiella tayi NML110678
13 reactions and 14 genes.

1. Cytosine Deaminase, EC 3.5.4.1
   cytosine + H2O + H+ -> Ammonium + uracil  (cytosol)
   Genes: BEI60_RS32145

2. Pyrimidine-Nucleoside Phosphorylase (Uracil), EC 2.4.2.2, 2.4.2.3
   phosphate + Uridine <-> alpha-D-Ribose 1-phosphate + uracil  (cytosol)
   Genes: BEI60_RS11670 or BEI60_RS24450 or BEI60_RS03435 or BEI60_RS11960

3. DCMP Deaminase, EC 3.5.4.12
   dCMP + H2O + H+ <-> dUMP + Ammonium  (cytosol)
   Genes: BEI60_RS23640

4. 5-Nucleotidase (dUMP), EC 3.1.3.5, 3.1.3.89
   dUMP + H2O -> Deoxyuridine + phosphate  (cytosol)
   Genes: (BEI60_RS24555 or BEI60_RS21690 or BEI60_RS16835) or BEI60_RS05970

5. DUTP Diphosphatase, EC 3.6.1.-, 3.6.1.23, 3.6.1.9
   dUTP + H2O -> dUMP + H+ + Diphosphate  (cytosol)
   Genes: BEI60_RS28340

6. 5-Methylcytosine aminohydrolase, EC 3.5.4.1
   5-Methylcytosine + H2O + H+ -> Ammonium + Thymine  (cytosol)
   Genes: BEI60_RS32145

7. 5-Nucleotidase (dCMP), EC 3.1.3.5, 3.1.3.89
   dCMP + H2O -> Deoxycytidine + phosphate  (cytosol)
   Genes: BEI60_RS16835 or BEI60_RS21690 or BEI60_RS24555

8. Deoxycytidine Deaminase, EC 3.5.4.5
   Deoxycytidine + H2O + H+ -> Deoxyuridine + Ammonium  (cytosol)
   Genes: BEI60_RS07620 or BEI60_RS28420

9. 5-Nucleotidase (CMP), EC 3.1.3.5, 3.1.3.91
   CMP + H2O -> Cytidine + phosphate  (cytosol)
   Genes: BEI60_RS21690 or BEI60_RS16835 or BEI60_RS24555

10. Cytidine Deaminase, EC 3.5.4.5
   Cytidine + H2O + H+ -> Ammonium + Uridine  (cytosol)
   Genes: BEI60_RS07620 or BEI60_RS28420

11. 5-Nucleotidase (dTMP), EC 3.1.3.35, 3.1.3.5, 3.1.3.89
   dTMP + H2O -> phosphate + Thymidine  (cytosol)
   Genes: BEI60_RS24555 or BEI60_RS16835 or BEI60_RS21690

12. P1,P4-Bis(5-nucleosyl)-tetraphosphate nucleotidohydrolase, EC 3.6.1.17
   H2O + P1,P4-Bis(5-uridyl) tetraphosphate; UppppU <-> 2 H+ + UMP + UTP  (cytosol)
   Genes: BEI60_RS21165

13. 5-Nucleotidase (UMP), EC 3.1.3.5
   H2O + UMP -> phosphate + Uridine  (cytosol)
   Genes: BEI60_RS24555 or BEI60_RS21690 or BEI60_RS16835